UMP biosynthesis via salvage pathway in Maribrevibacterium harenarium

Class: Pyrimidine metabolism. Proteins placed by automatic annotation (unreviewed entries).

Sub-pathway: UMP from uracil
Step 1 of 1: uracil phosphoribosyltransferase (EC 2.4.2.9). Genes: upp (FJM67_13250, A0A501WFV2)
  UMP + diphosphate = 5-phospho-alpha-D-ribose 1-diphosphate + uracil [RHEA:13017]
